# Vesicle trafficking > multi-pathway trafficking regulation > target membrane fusion > regulation > tethering factor (TNO1)

Organism: Arabidopsis thaliana
Source: MapMan bin assignment (MapMan store resource 532)

Genes assigned to this bin (1):
- TNO1 (TGN-related, localized SYP41 interacting protein)

Identifier: 22.5.3.2.2
Parent bin: Vesicle trafficking > multi-pathway trafficking regulation > target membrane fusion > regulation
